DUMP biosynthesis in Xenorhabdus nematophila ATCC 19061

Class: Pyrimidine metabolism. Proteins placed by automatic annotation (unreviewed entries).

Sub-pathway: dUMP from dCTP (dUTP route)
Step 1 of 2: dCTP deaminase (EC 3.5.4.13). Genes: dcd (XNC1_1499, D3VBC3)
  dCTP + H2O + H(+) = dUTP + NH4(+) [RHEA:22680]
Step 2 of 2: dUTP diphosphatase (EC 3.6.1.23). Genes: dut (XNC1_0178, D3VGY1)
  dUTP + H2O = dUMP + diphosphate + H(+) [RHEA:10248]
